# Chromatin organisation > post-translational histone modification > histone lysine methylation > JmjC group histone demethylase activities > histone demethylase (KDM3)

Organism: Durio zibethinus
Source: MapMan bin assignment (PLAZA 5.0)

Genes assigned to this bin (11):
Duzib128G1458, Duzib132G0245, Duzib138G1623, Duzib160G0696, Duzib160G0721, Duzib177G0338, Duzib205G0305, Duzib213G0476, Duzib235G0293, Duzib235G0918, Duzib248G1089

Identifier: 12.3.3.8.1
Parent bin: Chromatin organisation > post-translational histone modification > histone lysine methylation > JmjC group histone demethylase activities
